# Caffeine metabolism - Phragmites australis (common reed)
KEGG pathway paua00232
Organism: Phragmites australis (common reed) (Eukaryotes > Plants > Monocots > Grass family)
Projected from a reference pathway through KEGG orthologs, so not all of it need apply to this organism.
Class: Metabolism > Biosynthesis of other secondary metabolites

Reactions
  1-Methylxanthine => 1-Methyluric acid. 1-Methylxanthine + H2O + Oxygen <=> 1-Methyluric acid + Hydrogen peroxide (R07942, EC 1.17.3.2). Catalysed by xanthine dehydrogenase/oxidase: 133915900.
  1,3,7-Trimethyluric acid => 3,6,8-Trimethylallantoin. 1,3,7-Trimethyluric acid + Oxygen + 2 H2O <=> 3,6,8-Trimethylallantoin + CO2 + Hydrogen peroxide (R07981, EC 1.7.3.3). Catalysed by urate oxidase: 133909234.
  1,7-Dimethylxanthine => 1,7-Dimethyluric acid. 1,7-Dimethylxanthine + Oxygen + H2O <=> 1,7-Dimethyluric acid + Hydrogen peroxide (R07977, EC 1.17.3.2). Catalysed by xanthine dehydrogenase/oxidase: 133915900.
  Theobromine => 3,7-Dimethyluric acid. Theobromine + H2O + Oxygen <=> 3,7-Dimethyluric acid + Hydrogen peroxide (R07978, EC 1.17.3.2). Catalysed by xanthine dehydrogenase/oxidase: 133915900.
  7-Methylxanthine => 7-Methyluric acid. 7-Methylxanthine + Oxygen + H2O <=> 7-Methyluric acid + Hydrogen peroxide (R07979, EC 1.17.3.2). Catalysed by xanthine dehydrogenase/oxidase: 133915900.
